Amino acid metabolism > biosynthesis > glutamate family > histidine > histidinol dehydrogenase
Cucumis sativus L., MapMan bin assignment (PLAZA 5.0)

Identifier: 4.1.1.2.9
Parent bin: Amino acid metabolism > biosynthesis > glutamate family > histidine

Genes assigned to this bin (1):
- CsaV3_1G037190
